A KEGG organism pathway
Organism: Phaethon lepturus (White-tailed tropicbird) (Eukaryotes > Animals > Birds > other Neoaves)
Projected from a reference pathway through KEGG orthologs, so not all of it need apply to this organism.

Interactions and regulation (reference wiring, genes placed by orthology):
  Key: -> activation, -| inhibition, => induced expression, =| repressed expression, --- binding, -+- dissociation, ..> indirect effect, -/- lost interaction, ... state change.
  104628516 [PTCH1] -| SMO
  GPR161 -> 3',5'-Cyclic AMP
  3',5'-Cyclic AMP -> 104618045 [PKA]
  104618045 [PKA] --- CSNK1G2 group (CSNK1G2, CSNK1D, CSNK1E, 104620660 [CSNK1A], 104616677 [CSNK1G], 104628581 [CSNK1G]); GSK3B
  104618045 [PKA] -> GLI1/GLI2/GLI3 (phosphorylation)
  GLI1/GLI2/GLI3 --- SUFU; KIF7
  HHATL -| HHAT
  IQCE --- the complex of EFCAB7 + EVC/EVC2
  KIF3A -> GLI1/GLI2/GLI3
  104628516 [PTCH1] --- LRP2/BOC/CDON
  MGRN1 -| SMO
  MOSMO -| SMO
  EVC/EVC2 --- SMO
  SMO -| 104618045 [PKA]
  CSNK1G2 group -> SMO (phosphorylation)
  GLI1/GLI2/GLI3 =| GLI1/GLI2/GLI3; 104628516 [PTCH1]; CCND1/104616874 [CCND2]
  CUL1 --- BTRC/FBXW11
  The complex of CUL1 + BTRC/FBXW11 ubiquitinates GLI1/GLI2/GLI3
  SMURF2/SMURF1 ubiquitinates 104628516 [PTCH1]
  The complex of CUL3 + SPOP/SPOPL ubiquitinates SUFU
  CUL3 --- SPOP/SPOPL
  The complex of SPOP/SPOPL + CUL3 ubiquitinates GLI1/GLI2/GLI3
  GLI1/GLI2/GLI3 => GLI1/GLI2/GLI3; 104628516 [PTCH1]; CCND1/104616874 [CCND2]

Genes:
  104628516: LOW QUALITY PROTEIN: protein patched homolog 1-like [K06225]
  SMO (104613941): smoothened homolog [K06226]
  GPR161 (104614129): G-protein coupled receptor 161 [K08439]
  104618045: cAMP-dependent protein kinase catalytic subunit beta [K04345; EC 2.7.11.11]
  104620660: casein kinase I isoform alpha [K08957; EC 2.7.11.1]
  104616677: casein kinase I isoform gamma-1 isoform X1 [K08958; EC 2.7.11.1]
  CSNK1G2 (104620525): casein kinase I isoform gamma-2 [K08958; EC 2.7.11.1]
  104628581: casein kinase I isoform gamma-3 [K08958; EC 2.7.11.1]
  CSNK1D (104617288): casein kinase I isoform delta [K08959; EC 2.7.11.1]
  CSNK1E (104625495): casein kinase I isoform epsilon [K08960; EC 2.7.11.1]
  GSK3B (104624869): glycogen synthase kinase-3 beta [K03083; EC 2.7.11.26]
  GLI1 (104620561): LOW QUALITY PROTEIN: zinc finger protein GLI1 [K16797]
  GLI2 (104619494): zinc finger protein GLI2 isoform X1 [K16798]
  GLI3 (104619576): LOW QUALITY PROTEIN: transcriptional activator GLI3 [K06230]
  SUFU (104624435): suppressor of fused homolog [K06229]
  KIF7 (104616492): kinesin-like protein KIF7 [K18806]
  CCND1 (104617292): G1/S-specific cyclin-D1 [K04503]
  104616874: G1/S-specific cyclin-D2-like [K10151]
  CUL1 (104625738): cullin-1 [K03347]
  BTRC (104614773): F-box/WD repeat-containing protein 1A [K03362]
  FBXW11 (104617734): F-box/WD repeat-containing protein 11 [K03362]
  HHAT (104618846): protein-cysteine N-palmitoyltransferase HHAT [K24678; EC 2.3.1.-]
  HHATL (104614609): protein-cysteine N-palmitoyltransferase HHAT-like protein [K24679]
  DISP1 (104627105): protein dispatched homolog 1 [K24680]
  SCUBE2 (104627162): signal peptide, CUB and EGF-like domain-containing protein 2 [K24706]
  BOC (104626442): brother of CDO [K20020]
  CDON (104618309): cell adhesion molecule-related/down-regulated by oncogenes [K20033]
  LRP2 (104620825): low-density lipoprotein receptor-related protein 2 [K06233]
  MOSMO (104615578): uncharacterized protein C16orf52 homolog [K23663]
  MGRN1 (104621262): E3 ubiquitin-protein ligase MGRN1 [K10604; EC 2.3.2.27]
  SMURF2 (104616679): E3 ubiquitin-protein ligase SMURF2 [K04678; EC 2.3.2.26]
  SMURF1 (104618352): E3 ubiquitin-protein ligase SMURF1 [K04678; EC 2.3.2.26]
  EVC (104625350): ellis-van Creveld syndrome protein [K19605]
  EVC2 (104618738): limbin [K19608]
  EFCAB7 (104613739): EF-hand calcium-binding domain-containing protein 7 [K23852]
  IQCE (104622029): IQ domain-containing protein E [K24677]
  KIF3A (104620987): kinesin-like protein KIF3A [K10394]
  CUL3 (104613669): cullin-3 [K03869]
  SPOP (104624111): speckle-type POZ protein [K10523]
  SPOPL (104618807): speckle-type POZ protein-like isoform X1 [K10523]

This pathway is Hedgehog signaling pathway - Phaethon lepturus (White-tailed tropicbird).
KEGG pathway plet04340
Class: Environmental Information Processing > Signal transduction
